Organism: Danio rerio

Inferred computationally, by protein orthology, from the curated human pathway; names of forms and residue numbers follow that pathway's proteins.

Steps (the source gives no order; links and order are inferred where one step's product is used by another):

Reaction 1: PM20D1 transforms oleoyl-phe from oleate and phe
Reaction: L-Phe + OLEA => H2O + oleoyl-Phe
Takes place in: extracellular region
Enzyme or catalyst: PM20D1 (pm20d1.2), hydrolase activity, acting on carbon-nitrogen (but not peptide) bonds, in linear amides (EC 3.5.1)
Where:
  L-Phe = L-phenylalanine zwitterion
  OLEA = oleate
  oleoyl-Phe = N-oleoyl-L-phenylalaninate
References, PMID: 27374330
Leads to: step 2

Reaction 2: PM20D1 hydrolyzes oleoyl-phe
Reaction: H2O + oleoyl-Phe => L-Phe + OLEA
Takes place in: extracellular region
Enzyme or catalyst: PM20D1 (pm20d1.2), hydrolase activity, acting on carbon-nitrogen (but not peptide) bonds, in linear amides (EC 3.5.1)
References, PMID: 27374330
Leads to: step 1

Members (1): pm20d1.2

Name of the pathway: Oleoyl-phe metabolism
Reactome R-DRE-9673163; GO: adaptive thermogenesis (GO:1990845)

Parent pathway: Mitochondrial Uncoupling

References, PMID: 27374330